L-leucine biosynthesis in Furculomyces boomerangus

Class: Amino-acid biosynthesis. Proteins placed by automatic annotation (unreviewed entries).

Sub-pathway: L-leucine from 3-methyl-2-oxobutanoate
Step 3 of 4: 3-isopropylmalate dehydrogenase (EC 1.1.1.85). Genes: BB559_002377 (A0A2T9YVY5)
  (2R,3S)-3-isopropylmalate + NAD(+) = 4-methyl-2-oxopentanoate + CO2 + NADH [RHEA:32271]

Not placed at a step:
Other members. Genes: BB559_007145 (A0A2T9XYP7), BB559_005517 (A0A2T9Y8C4)
